A KEGG organism pathway
Organism: Pseudophryne corroboree (corroboree frog) (Eukaryotes > Animals > Amphibians > Anura) (part 5 of 9)
Genes are placed on KEGG's reference pathway by orthology. The organism may not use every step.

Genes:
* 135012068: U5 spliceosomal RNA [K14279]
* 135012069: U5 spliceosomal RNA [K14279]
* 135012070: U5 spliceosomal RNA [K14279]
* 135012071: U5 spliceosomal RNA [K14279]
* 135012072: U5 spliceosomal RNA [K14279]
* 135012073: U5 spliceosomal RNA [K14279]
* 135012074: U5 spliceosomal RNA [K14279]
* 135012075: U5 spliceosomal RNA [K14279]
* 135012077: U5 spliceosomal RNA [K14279]
* 135012078: U5 spliceosomal RNA [K14279]
* 135012079: U5 spliceosomal RNA [K14279]
* 135012080: U5 spliceosomal RNA [K14279]
* 135012081: U5 spliceosomal RNA [K14279]
* 135012082: U5 spliceosomal RNA [K14279]
* 135012083: U5 spliceosomal RNA [K14279]
* 135012084: U5 spliceosomal RNA [K14279]
* 135012085: U5 spliceosomal RNA [K14279]
* 135012086: U5 spliceosomal RNA [K14279]
* 135012456: U5 spliceosomal RNA [K14279]
* 135012457: U5 spliceosomal RNA [K14279]
* 135012458: U5 spliceosomal RNA [K14279]
* 135012459: U5 spliceosomal RNA [K14279]
* 135012460: U5 spliceosomal RNA [K14279]
* 135012461: U5 spliceosomal RNA [K14279]
* 135012462: U5 spliceosomal RNA [K14279]
* 135012463: U5 spliceosomal RNA [K14279]
* 135012464: U5 spliceosomal RNA [K14279]
* 135012465: U5 spliceosomal RNA [K14279]
* 135012467: U5 spliceosomal RNA [K14279]
* 135012468: U5 spliceosomal RNA [K14279]
* 135012469: U5 spliceosomal RNA [K14279]
* 135012470: U5 spliceosomal RNA [K14279]
* 135012471: U5 spliceosomal RNA [K14279]
* 135012472: U5 spliceosomal RNA [K14279]
* 135012474: U5 spliceosomal RNA [K14279]
* 135012475: U5 spliceosomal RNA [K14279]
* 135012476: U5 spliceosomal RNA [K14279]
* 135012477: U5 spliceosomal RNA [K14279]
* 135012479: U5 spliceosomal RNA [K14279]
* 135012480: U5 spliceosomal RNA [K14279]
* 135012481: U5 spliceosomal RNA [K14279]
* 135012482: U5 spliceosomal RNA [K14279]
* 135012483: U5 spliceosomal RNA [K14279]
* 135012484: U5 spliceosomal RNA [K14279]
* 135012485: U5 spliceosomal RNA [K14279]
* 135012486: U5 spliceosomal RNA [K14279]
* 135012487: U5 spliceosomal RNA [K14279]
* 135012488: U5 spliceosomal RNA [K14279]
* 135012490: U5 spliceosomal RNA [K14279]
* 135012654: U5 spliceosomal RNA [K14279]
* 135012656: U5 spliceosomal RNA [K14279]
* 135012657: U5 spliceosomal RNA [K14279]
* 135012658: U5 spliceosomal RNA [K14279]
* 135012659: U5 spliceosomal RNA [K14279]
* 135012660: U5 spliceosomal RNA [K14279]
* 135012661: U5 spliceosomal RNA [K14279]
* 135012662: U5 spliceosomal RNA [K14279]
* 135012664: U5 spliceosomal RNA [K14279]
* 135013054: U5 spliceosomal RNA [K14279]
* 135013055: U5 spliceosomal RNA [K14279]
* 135013056: U5 spliceosomal RNA [K14279]
* 135013057: U5 spliceosomal RNA [K14279]
* 135013126: U5 spliceosomal RNA [K14279]
* 135013127: U5 spliceosomal RNA [K14279]
* 135013128: U5 spliceosomal RNA [K14279]
* 135013130: U5 spliceosomal RNA [K14279]
* 135013131: U5 spliceosomal RNA [K14279]
* 135013229: U5 spliceosomal RNA [K14279]
* 135013230: U5 spliceosomal RNA [K14279]
* 135013231: U5 spliceosomal RNA [K14279]
* 135013232: U5 spliceosomal RNA [K14279]
* 135013233: U5 spliceosomal RNA [K14279]
* 135013314: U5 spliceosomal RNA [K14279]
* 135013315: U5 spliceosomal RNA [K14279]
* 135013316: U5 spliceosomal RNA [K14279]
* 135013317: U5 spliceosomal RNA [K14279]
* 135013318: U5 spliceosomal RNA [K14279]
* 135013319: U5 spliceosomal RNA [K14279]
* 135013610: U5 spliceosomal RNA [K14279]
* 135013611: U5 spliceosomal RNA [K14279]
* 135013612: U5 spliceosomal RNA [K14279]
* 135013613: U5 spliceosomal RNA [K14279]
* 135013614: U5 spliceosomal RNA [K14279]
* 135013615: U5 spliceosomal RNA [K14279]
* 135013616: U5 spliceosomal RNA [K14279]
* 135013617: U5 spliceosomal RNA [K14279]
* 135013618: U5 spliceosomal RNA [K14279]
* 135013620: U5 spliceosomal RNA [K14279]
* 135013621: U5 spliceosomal RNA [K14279]
* 135013622: U5 spliceosomal RNA [K14279]
* 135013623: U5 spliceosomal RNA [K14279]
* 135013624: U5 spliceosomal RNA [K14279]
* 135013625: U5 spliceosomal RNA [K14279]
* 135013626: U5 spliceosomal RNA [K14279]
* 135013627: U5 spliceosomal RNA [K14279]
* 135013628: U5 spliceosomal RNA [K14279]
* 135013629: U5 spliceosomal RNA [K14279]
* 135013631: U5 spliceosomal RNA [K14279]
* 135013632: U5 spliceosomal RNA [K14279]
* 135013633: U5 spliceosomal RNA [K14279]
* 135013634: U5 spliceosomal RNA [K14279]
* 135013635: U5 spliceosomal RNA [K14279]
* 135013636: U5 spliceosomal RNA [K14279]
* 135013637: U5 spliceosomal RNA [K14279]
* 135013638: U5 spliceosomal RNA [K14279]
* 135013639: U5 spliceosomal RNA [K14279]
* 135013640: U5 spliceosomal RNA [K14279]
* 135013642: U5 spliceosomal RNA [K14279]
* 135013643: U5 spliceosomal RNA [K14279]
* 135013644: U5 spliceosomal RNA [K14279]
* 135013645: U5 spliceosomal RNA [K14279]
* 135013646: U5 spliceosomal RNA [K14279]
* 135013647: U5 spliceosomal RNA [K14279]
* 135013648: U5 spliceosomal RNA [K14279]
* 135013649: U5 spliceosomal RNA [K14279]
* 135013650: U5 spliceosomal RNA [K14279]
* 135013651: U5 spliceosomal RNA [K14279]
* 135013680: U5 spliceosomal RNA [K14279]
* 135013681: U5 spliceosomal RNA [K14279]
* 135013682: U5 spliceosomal RNA [K14279]
* 135013683: U5 spliceosomal RNA [K14279]
* 135013684: U5 spliceosomal RNA [K14279]
* 135013685: U5 spliceosomal RNA [K14279]
* 135013687: U5 spliceosomal RNA [K14279]
* 135013688: U5 spliceosomal RNA [K14279]
* 135013689: U5 spliceosomal RNA [K14279]
* 135013738: U5 spliceosomal RNA [K14279]
* 135013739: U5 spliceosomal RNA [K14279]
* 135013740: U5 spliceosomal RNA [K14279]
* 135013741: U5 spliceosomal RNA [K14279]
* 135013742: U5 spliceosomal RNA [K14279]
* 135013743: U5 spliceosomal RNA [K14279]
* 135013744: U5 spliceosomal RNA [K14279]
* 135013749: U5 spliceosomal RNA [K14279]
* 135013787: U5 spliceosomal RNA [K14279]
* 135013788: U5 spliceosomal RNA [K14279]
* 135013789: U5 spliceosomal RNA [K14279]
* 135013790: U5 spliceosomal RNA [K14279]
* 135013791: U5 spliceosomal RNA [K14279]
* 135013887: U5 spliceosomal RNA [K14279]
* 135013888: U5 spliceosomal RNA [K14279]
* 135013890: U5 spliceosomal RNA [K14279]
* 135013891: U5 spliceosomal RNA [K14279]
* 135013892: U5 spliceosomal RNA [K14279]
* 135013893: U5 spliceosomal RNA [K14279]
* 135013894: U5 spliceosomal RNA [K14279]
* 135014178: U5 spliceosomal RNA [K14279]
* 135014179: U5 spliceosomal RNA [K14279]
* 135014180: U5 spliceosomal RNA [K14279]
* 135014181: U5 spliceosomal RNA [K14279]
* 135014260: U5 spliceosomal RNA [K14279]
* 135014261: U5 spliceosomal RNA [K14279]
* 135014262: U5 spliceosomal RNA [K14279]
* 135014264: U5 spliceosomal RNA [K14279]
* 135014265: U5 spliceosomal RNA [K14279]
* 135014266: U5 spliceosomal RNA [K14279]
* 135014267: U5 spliceosomal RNA [K14279]
* 135014697: U5 spliceosomal RNA [K14279]
* 135014698: U5 spliceosomal RNA [K14279]
* 135014699: U5 spliceosomal RNA [K14279]
* 135014706: U5 spliceosomal RNA [K14279]
* 135014707: U5 spliceosomal RNA [K14279]
* 135014708: U5 spliceosomal RNA [K14279]
* 135014709: U5 spliceosomal RNA [K14279]
* 135014710: U5 spliceosomal RNA [K14279]
* 135014711: U5 spliceosomal RNA [K14279]
* 135014712: U5 spliceosomal RNA [K14279]
* 135014839: U5 spliceosomal RNA [K14279]
* 135014840: U5 spliceosomal RNA [K14279]
* 135014841: U5 spliceosomal RNA [K14279]
* 135014844: U5 spliceosomal RNA [K14279]
* 135014845: U5 spliceosomal RNA [K14279]
* 135014921: U5 spliceosomal RNA [K14279]
* 135014922: U5 spliceosomal RNA [K14279]
* 135014923: U5 spliceosomal RNA [K14279]
* 135014924: U5 spliceosomal RNA [K14279]
* 135014925: U5 spliceosomal RNA [K14279]
* 135014927: U5 spliceosomal RNA [K14279]
* 135014928: U5 spliceosomal RNA [K14279]
* 135014929: U5 spliceosomal RNA [K14279]
* 135014930: U5 spliceosomal RNA [K14279]
* 135014931: U5 spliceosomal RNA [K14279]
* 135014932: U5 spliceosomal RNA [K14279]
* 135014933: U5 spliceosomal RNA [K14279]
* 135014934: U5 spliceosomal RNA [K14279]
* 135014935: U5 spliceosomal RNA [K14279]
* 135014936: U5 spliceosomal RNA [K14279]
* 135014938: U5 spliceosomal RNA [K14279]
* 135014939: U5 spliceosomal RNA [K14279]
* 135014940: U5 spliceosomal RNA [K14279]
* 135014941: U5 spliceosomal RNA [K14279]
* 135014942: U5 spliceosomal RNA [K14279]
* 135014943: U5 spliceosomal RNA [K14279]
* 135014944: U5 spliceosomal RNA [K14279]
* 135014945: U5 spliceosomal RNA [K14279]
* 135014946: U5 spliceosomal RNA [K14279]
* 135014947: U5 spliceosomal RNA [K14279]
* 135014949: U5 spliceosomal RNA [K14279]
* 135014950: U5 spliceosomal RNA [K14279]
* 135014951: U5 spliceosomal RNA [K14279]
* 135014952: U5 spliceosomal RNA [K14279]
* 135014953: U5 spliceosomal RNA [K14279]
* 135014954: U5 spliceosomal RNA [K14279]
* 135014955: U5 spliceosomal RNA [K14279]
* 135014956: U5 spliceosomal RNA [K14279]
* 135014957: U5 spliceosomal RNA [K14279]
* 135014958: U5 spliceosomal RNA [K14279]
* 135015436: U5 spliceosomal RNA [K14279]
* 135015437: U5 spliceosomal RNA [K14279]
* 135015438: U5 spliceosomal RNA [K14279]
* 135015439: U5 spliceosomal RNA [K14279]
* 135015441: U5 spliceosomal RNA [K14279]
* 135015442: U5 spliceosomal RNA [K14279]
* 135015443: U5 spliceosomal RNA [K14279]
* 135015444: U5 spliceosomal RNA [K14279]
* 135015445: U5 spliceosomal RNA [K14279]
* 135015447: U5 spliceosomal RNA [K14279]
* 135015448: U5 spliceosomal RNA [K14279]
* 135015449: U5 spliceosomal RNA [K14279]
* 135015450: U5 spliceosomal RNA [K14279]
* 135015451: U5 spliceosomal RNA [K14279]
* 135015452: U5 spliceosomal RNA [K14279]
* 135015453: U5 spliceosomal RNA [K14279]
* 135015454: U5 spliceosomal RNA [K14279]
* 135015455: U5 spliceosomal RNA [K14279]
* 135015456: U5 spliceosomal RNA [K14279]
* 135015458: U5 spliceosomal RNA [K14279]
* 135015459: U5 spliceosomal RNA [K14279]
* 135015460: U5 spliceosomal RNA [K14279]
* 135015462: U5 spliceosomal RNA [K14279]
* 135015463: U5 spliceosomal RNA [K14279]
* 135015464: U5 spliceosomal RNA [K14279]
* 135015465: U5 spliceosomal RNA [K14279]
* 135015466: U5 spliceosomal RNA [K14279]
* 135015467: U5 spliceosomal RNA [K14279]
* 135015468: U5 spliceosomal RNA [K14279]
* 135015470: U5 spliceosomal RNA [K14279]
* 135015471: U5 spliceosomal RNA [K14279]
* 135015472: U5 spliceosomal RNA [K14279]
* 135015473: U5 spliceosomal RNA [K14279]
* 135015474: U5 spliceosomal RNA [K14279]
* 135015996: U5 spliceosomal RNA [K14279]
* 135015997: U5 spliceosomal RNA [K14279]
* 135015998: U5 spliceosomal RNA [K14279]
* 135015999: U5 spliceosomal RNA [K14279]
* 135016000: U5 spliceosomal RNA [K14279]
* 135016001: U5 spliceosomal RNA [K14279]
* 135016002: U5 spliceosomal RNA [K14279]
* 135016003: U5 spliceosomal RNA [K14279]
* 135016004: U5 spliceosomal RNA [K14279]
* 135016005: U5 spliceosomal RNA [K14279]
* 135016008: U5 spliceosomal RNA [K14279]
* 135016009: U5 spliceosomal RNA [K14279]
* 135016010: U5 spliceosomal RNA [K14279]
* 135016011: U5 spliceosomal RNA [K14279]
* 135016012: U5 spliceosomal RNA [K14279]
* 135016013: U5 spliceosomal RNA [K14279]
* 135016014: U5 spliceosomal RNA [K14279]
* 135016015: U5 spliceosomal RNA [K14279]
* 135016016: U5 spliceosomal RNA [K14279]
* 135016017: U5 spliceosomal RNA [K14279]
* 135016019: U5 spliceosomal RNA [K14279]
* 135016020: U5 spliceosomal RNA [K14279]
* 135016021: U5 spliceosomal RNA [K14279]
* 135016023: U5 spliceosomal RNA [K14279]
* 135016024: U5 spliceosomal RNA [K14279]
* 135016025: U5 spliceosomal RNA [K14279]
* 135016026: U5 spliceosomal RNA [K14279]
* 135016027: U5 spliceosomal RNA [K14279]
* 135016028: U5 spliceosomal RNA [K14279]
* 135016029: U5 spliceosomal RNA [K14279]
* 135016031: U5 spliceosomal RNA [K14279]
* 135016032: U5 spliceosomal RNA [K14279]
* 135016033: U5 spliceosomal RNA [K14279]
* 135016034: U5 spliceosomal RNA [K14279]
* 135016035: U5 spliceosomal RNA [K14279]
* 135016036: U5 spliceosomal RNA [K14279]
* 135016037: U5 spliceosomal RNA [K14279]
* 135016039: U5 spliceosomal RNA [K14279]
* 135016040: U5 spliceosomal RNA [K14279]
* 135016041: U5 spliceosomal RNA [K14279]
* 135016043: U5 spliceosomal RNA [K14279]
* 135016044: U5 spliceosomal RNA [K14279]
* 135016045: U5 spliceosomal RNA [K14279]
* 135016046: U5 spliceosomal RNA [K14279]
* 135016047: U5 spliceosomal RNA [K14279]
* 135016048: U5 spliceosomal RNA [K14279]
* 135016049: U5 spliceosomal RNA [K14279]
* 135016050: U5 spliceosomal RNA [K14279]
* 135016051: U5 spliceosomal RNA [K14279]
* 135016052: U5 spliceosomal RNA [K14279]
* 135016055: U5 spliceosomal RNA [K14279]
* 135016056: U5 spliceosomal RNA [K14279]
* 135016057: U5 spliceosomal RNA [K14279]
* 135016058: U5 spliceosomal RNA [K14279]
* 135016059: U5 spliceosomal RNA [K14279]
* 135016060: U5 spliceosomal RNA [K14279]
* 135016061: U5 spliceosomal RNA [K14279]
* 135016062: U5 spliceosomal RNA [K14279]
* 135016063: U5 spliceosomal RNA [K14279]
* 135016064: U5 spliceosomal RNA [K14279]
* 135016066: U5 spliceosomal RNA [K14279]
* 135016067: U5 spliceosomal RNA [K14279]
* 135016068: U5 spliceosomal RNA [K14279]
* 135016069: U5 spliceosomal RNA [K14279]
* 135016070: U5 spliceosomal RNA [K14279]
* 135016071: U5 spliceosomal RNA [K14279]
* 135016072: U5 spliceosomal RNA [K14279]
* 135016073: U5 spliceosomal RNA [K14279]
* 135016074: U5 spliceosomal RNA [K14279]
* 135016075: U5 spliceosomal RNA [K14279]
* 135016124: U5 spliceosomal RNA [K14279]
* 135016125: U5 spliceosomal RNA [K14279]
* 135016126: U5 spliceosomal RNA [K14279]
* 135016127: U5 spliceosomal RNA [K14279]
* 135016128: U5 spliceosomal RNA [K14279]
* 135016129: U5 spliceosomal RNA [K14279]
* 135016130: U5 spliceosomal RNA [K14279]
* 135016483: U5 spliceosomal RNA [K14279]
* 135016485: U5 spliceosomal RNA [K14279]
* 135016486: U5 spliceosomal RNA [K14279]
* 135016487: U5 spliceosomal RNA [K14279]
* 135016488: U5 spliceosomal RNA [K14279]
* 135016489: U5 spliceosomal RNA [K14279]
* 135016491: U5 spliceosomal RNA [K14279]
* 135016492: U5 spliceosomal RNA [K14279]
* 135016493: U5 spliceosomal RNA [K14279]
* 135016494: U5 spliceosomal RNA [K14279]
* 135016495: U5 spliceosomal RNA [K14279]
* 135016496: U5 spliceosomal RNA [K14279]
* 135016497: U5 spliceosomal RNA [K14279]
* 135016498: U5 spliceosomal RNA [K14279]
* 135016499: U5 spliceosomal RNA [K14279]
* 135016500: U5 spliceosomal RNA [K14279]
* 135016502: U5 spliceosomal RNA [K14279]
* 135016503: U5 spliceosomal RNA [K14279]
* 135016504: U5 spliceosomal RNA [K14279]
* 135016505: U5 spliceosomal RNA [K14279]
* 135016506: U5 spliceosomal RNA [K14279]
* 135016508: U5 spliceosomal RNA [K14279]
* 135016509: U5 spliceosomal RNA [K14279]
* 135016510: U5 spliceosomal RNA [K14279]
* 135016511: U5 spliceosomal RNA [K14279]
* 135016512: U5 spliceosomal RNA [K14279]
* 135016514: U5 spliceosomal RNA [K14279]
* 135016515: U5 spliceosomal RNA [K14279]
* 135016516: U5 spliceosomal RNA [K14279]
* 135016517: U5 spliceosomal RNA [K14279]
* 135016518: U5 spliceosomal RNA [K14279]
* 135016619: U5 spliceosomal RNA [K14279]
* 135016620: U5 spliceosomal RNA [K14279]
* 135016621: U5 spliceosomal RNA [K14279]
* 135016754: U5 spliceosomal RNA [K14279]
* 135016755: U5 spliceosomal RNA [K14279]
* 135016757: U5 spliceosomal RNA [K14279]
* 135016759: U5 spliceosomal RNA [K14279]
* 135016760: U5 spliceosomal RNA [K14279]
* 135016761: U5 spliceosomal RNA [K14279]
* 135016762: U5 spliceosomal RNA [K14279]
* 135016763: U5 spliceosomal RNA [K14279]
* 135016764: U5 spliceosomal RNA [K14279]
* 135016765: U5 spliceosomal RNA [K14279]
* 135016766: U5 spliceosomal RNA [K14279]
* 135016767: U5 spliceosomal RNA [K14279]
* 135016768: U5 spliceosomal RNA [K14279]
* 135016770: U5 spliceosomal RNA [K14279]
* 135016771: U5 spliceosomal RNA [K14279]
* 135016772: U5 spliceosomal RNA [K14279]
* 135016773: U5 spliceosomal RNA [K14279]
* 135016774: U5 spliceosomal RNA [K14279]
* 135016775: U5 spliceosomal RNA [K14279]
* 135016776: U5 spliceosomal RNA [K14279]
* 135016777: U5 spliceosomal RNA [K14279]
* 135016778: U5 spliceosomal RNA [K14279]
* 135016779: U5 spliceosomal RNA [K14279]
* 135016781: U5 spliceosomal RNA [K14279]
* 135016782: U5 spliceosomal RNA [K14279]
* 135016783: U5 spliceosomal RNA [K14279]
* 135016784: U5 spliceosomal RNA [K14279]
* 135016785: U5 spliceosomal RNA [K14279]
* 135016786: U5 spliceosomal RNA [K14279]
* 135016787: U5 spliceosomal RNA [K14279]
* 135016788: U5 spliceosomal RNA [K14279]
* 135016789: U5 spliceosomal RNA [K14279]
* 135016790: U5 spliceosomal RNA [K14279]
* 135016792: U5 spliceosomal RNA [K14279]
* 135016793: U5 spliceosomal RNA [K14279]
* 135016794: U5 spliceosomal RNA [K14279]
* 135016795: U5 spliceosomal RNA [K14279]
* 135016796: U5 spliceosomal RNA [K14279]
* 135016797: U5 spliceosomal RNA [K14279]
* 135016798: U5 spliceosomal RNA [K14279]
* 135016799: U5 spliceosomal RNA [K14279]
* 135016800: U5 spliceosomal RNA [K14279]
* 135016801: U5 spliceosomal RNA [K14279]
* 135016803: U5 spliceosomal RNA [K14279]
* 135016804: U5 spliceosomal RNA [K14279]
* 135016805: U5 spliceosomal RNA [K14279]
* 135016806: U5 spliceosomal RNA [K14279]
* 135016861: U5 spliceosomal RNA [K14279]
* 135016862: U5 spliceosomal RNA [K14279]
* 135016863: U5 spliceosomal RNA [K14279]
* 135016920: U5 spliceosomal RNA [K14279]
* 135016921: U5 spliceosomal RNA [K14279]
* 135016922: U5 spliceosomal RNA [K14279]
* 135016923: U5 spliceosomal RNA [K14279]
* 135016926: U5 spliceosomal RNA [K14279]
* 135016927: U5 spliceosomal RNA [K14279]
* 135016928: U5 spliceosomal RNA [K14279]
* 135017248: U5 spliceosomal RNA [K14279]
* 135017249: U5 spliceosomal RNA [K14279]
* 135017558: U5 spliceosomal RNA [K14279]
* 135017559: U5 spliceosomal RNA [K14279]
* 135017560: U5 spliceosomal RNA [K14279]
* 135017561: U5 spliceosomal RNA [K14279]
* 135017562: U5 spliceosomal RNA [K14279]
* 135017563: U5 spliceosomal RNA [K14279]
* 135017565: U5 spliceosomal RNA [K14279]
* 135017566: U5 spliceosomal RNA [K14279]
* 135017567: U5 spliceosomal RNA [K14279]
* 135017568: U5 spliceosomal RNA [K14279]
* 135017569: U5 spliceosomal RNA [K14279]
* 135017570: U5 spliceosomal RNA [K14279]
* 135017571: U5 spliceosomal RNA [K14279]
* 135017572: U5 spliceosomal RNA [K14279]
* 135017573: U5 spliceosomal RNA [K14279]
* 135017574: U5 spliceosomal RNA [K14279]
* 135017576: U5 spliceosomal RNA [K14279]
* 135017577: U5 spliceosomal RNA [K14279]
* 135017578: U5 spliceosomal RNA [K14279]
* 135017579: U5 spliceosomal RNA [K14279]
* 135017581: U5 spliceosomal RNA [K14279]
* 135017582: U5 spliceosomal RNA [K14279]
* 135017583: U5 spliceosomal RNA [K14279]
* 135017584: U5 spliceosomal RNA [K14279]
* 135017585: U5 spliceosomal RNA [K14279]
* 135017586: U5 spliceosomal RNA [K14279]
* 135017588: U5 spliceosomal RNA [K14279]
* 135017589: U5 spliceosomal RNA [K14279]
* 135017590: U5 spliceosomal RNA [K14279]
* 135017591: U5 spliceosomal RNA [K14279]
* 135017592: U5 spliceosomal RNA [K14279]
* 135017593: U5 spliceosomal RNA [K14279]
* 135017594: U5 spliceosomal RNA [K14279]
* 135017595: U5 spliceosomal RNA [K14279]
* 135017596: U5 spliceosomal RNA [K14279]
* 135017597: U5 spliceosomal RNA [K14279]
* 135017635: U5 spliceosomal RNA [K14279]
* 135017636: U5 spliceosomal RNA [K14279]
* 135017637: U5 spliceosomal RNA [K14279]
* 135017998: U5 spliceosomal RNA [K14279]
* 135017999: U5 spliceosomal RNA [K14279]
* 135018000: U5 spliceosomal RNA [K14279]
* 135018002: U5 spliceosomal RNA [K14279]
* 135018003: U5 spliceosomal RNA [K14279]
* 135018005: U5 spliceosomal RNA [K14279]
* 135018006: U5 spliceosomal RNA [K14279]
* 135018007: U5 spliceosomal RNA [K14279]
* 135018009: U5 spliceosomal RNA [K14279]
* 135018010: U5 spliceosomal RNA [K14279]
* 135018011: U5 spliceosomal RNA [K14279]
* 135018012: U5 spliceosomal RNA [K14279]
* 135018013: U5 spliceosomal RNA [K14279]
* 135018015: U5 spliceosomal RNA [K14279]
* 135018016: U5 spliceosomal RNA [K14279]
* 135018017: U5 spliceosomal RNA [K14279]
* 135018018: U5 spliceosomal RNA [K14279]
* 135018019: U5 spliceosomal RNA [K14279]
* 135018020: U5 spliceosomal RNA [K14279]
* 135018021: U5 spliceosomal RNA [K14279]
* 135018022: U5 spliceosomal RNA [K14279]
* 135018023: U5 spliceosomal RNA [K14279]
* 135018024: U5 spliceosomal RNA [K14279]
* 135018026: U5 spliceosomal RNA [K14279]
* 135018027: U5 spliceosomal RNA [K14279]
* 135018028: U5 spliceosomal RNA [K14279]
* 135018029: U5 spliceosomal RNA [K14279]
* 135018030: U5 spliceosomal RNA [K14279]
* 135018031: U5 spliceosomal RNA [K14279]
* 135018032: U5 spliceosomal RNA [K14279]
* 135018033: U5 spliceosomal RNA [K14279]
* 135018034: U5 spliceosomal RNA [K14279]
* 135018035: U5 spliceosomal RNA [K14279]
* 135018037: U5 spliceosomal RNA [K14279]
* 135018038: U5 spliceosomal RNA [K14279]
* 135018039: U5 spliceosomal RNA [K14279]
* 135018041: U5 spliceosomal RNA [K14279]
* 135018042: U5 spliceosomal RNA [K14279]
* 135018043: U5 spliceosomal RNA [K14279]
* 135018044: U5 spliceosomal RNA [K14279]
* 135018045: U5 spliceosomal RNA [K14279]
* 135018046: U5 spliceosomal RNA [K14279]
* 135018047: U5 spliceosomal RNA [K14279]
* 135018049: U5 spliceosomal RNA [K14279]
* 135018050: U5 spliceosomal RNA [K14279]
* 135018051: U5 spliceosomal RNA [K14279]
* 135018052: U5 spliceosomal RNA [K14279]
* 135018053: U5 spliceosomal RNA [K14279]
* 135018054: U5 spliceosomal RNA [K14279]
* 135018055: U5 spliceosomal RNA [K14279]
* 135018056: U5 spliceosomal RNA [K14279]
* 135018057: U5 spliceosomal RNA [K14279]
* 135018058: U5 spliceosomal RNA [K14279]
* 135018060: U5 spliceosomal RNA [K14279]
* 135018062: U5 spliceosomal RNA [K14279]
* 135018063: U5 spliceosomal RNA [K14279]
* 135018064: U5 spliceosomal RNA [K14279]
* 135018065: U5 spliceosomal RNA [K14279]
* 135018066: U5 spliceosomal RNA [K14279]
* 135018067: U5 spliceosomal RNA [K14279]
* 135018068: U5 spliceosomal RNA [K14279]
* 135018069: U5 spliceosomal RNA [K14279]
* 135018070: U5 spliceosomal RNA [K14279]
* 135018072: U5 spliceosomal RNA [K14279]
* 135018073: U5 spliceosomal RNA [K14279]
* 135018074: U5 spliceosomal RNA [K14279]
* 135018075: U5 spliceosomal RNA [K14279]
* 135018076: U5 spliceosomal RNA [K14279]
* 135018078: U5 spliceosomal RNA [K14279]
* 135018079: U5 spliceosomal RNA [K14279]
* 135018080: U5 spliceosomal RNA [K14279]
* 135018081: U5 spliceosomal RNA [K14279]
* 135018082: U5 spliceosomal RNA [K14279]
* 135018084: U5 spliceosomal RNA [K14279]
* 135018085: U5 spliceosomal RNA [K14279]
* 135018097: U5 spliceosomal RNA [K14279]
* 135018491: U5 spliceosomal RNA [K14279]
* 135018492: U5 spliceosomal RNA [K14279]
* 135018493: U5 spliceosomal RNA [K14279]
* 135018494: U5 spliceosomal RNA [K14279]
* 135018495: U5 spliceosomal RNA [K14279]
* 135018496: U5 spliceosomal RNA [K14279]
* 135018497: U5 spliceosomal RNA [K14279]
* 135018498: U5 spliceosomal RNA [K14279]
* 135018499: U5 spliceosomal RNA [K14279]
* 135018500: U5 spliceosomal RNA [K14279]
* 135018502: U5 spliceosomal RNA [K14279]
* 135018503: U5 spliceosomal RNA [K14279]
* 135018504: U5 spliceosomal RNA [K14279]
* 135018505: U5 spliceosomal RNA [K14279]
* 135018506: U5 spliceosomal RNA [K14279]
* 135018507: U5 spliceosomal RNA [K14279]
* 135018508: U5 spliceosomal RNA [K14279]
* 135018509: U5 spliceosomal RNA [K14279]
* 135018510: U5 spliceosomal RNA [K14279]
* 135018511: U5 spliceosomal RNA [K14279]
* 135018513: U5 spliceosomal RNA [K14279]
* 135018514: U5 spliceosomal RNA [K14279]
* 135018515: U5 spliceosomal RNA [K14279]
* 135018516: U5 spliceosomal RNA [K14279]
* 135018517: U5 spliceosomal RNA [K14279]
* 135018518: U5 spliceosomal RNA [K14279]
* 135018519: U5 spliceosomal RNA [K14279]
* 135018520: U5 spliceosomal RNA [K14279]
* 135018521: U5 spliceosomal RNA [K14279]
* 135018522: U5 spliceosomal RNA [K14279]
* 135018524: U5 spliceosomal RNA [K14279]
* 135018525: U5 spliceosomal RNA [K14279]
* 135018526: U5 spliceosomal RNA [K14279]
* 135018527: U5 spliceosomal RNA [K14279]
* 135018528: U5 spliceosomal RNA [K14279]
* 135018529: U5 spliceosomal RNA [K14279]
* 135018530: U5 spliceosomal RNA [K14279]
* 135018531: U5 spliceosomal RNA [K14279]
* 135018532: U5 spliceosomal RNA [K14279]
* 135018533: U5 spliceosomal RNA [K14279]
* 135018535: U5 spliceosomal RNA [K14279]
* 135018536: U5 spliceosomal RNA [K14279]
* 135018537: U5 spliceosomal RNA [K14279]
* 135018538: U5 spliceosomal RNA [K14279]
* 135019057: U5 spliceosomal RNA [K14279]
* 135019058: U5 spliceosomal RNA [K14279]
* 135019059: U5 spliceosomal RNA [K14279]
* 135019060: U5 spliceosomal RNA [K14279]
* 135019061: U5 spliceosomal RNA [K14279]
* 135019063: U5 spliceosomal RNA [K14279]
* 135019064: U5 spliceosomal RNA [K14279]
* 135019065: U5 spliceosomal RNA [K14279]
* 135019067: U5 spliceosomal RNA [K14279]
* 135019068: U5 spliceosomal RNA [K14279]
* 135019069: U5 spliceosomal RNA [K14279]
* 135019070: U5 spliceosomal RNA [K14279]
* 135019071: U5 spliceosomal RNA [K14279]
* 135019072: U5 spliceosomal RNA [K14279]
* 135019073: U5 spliceosomal RNA [K14279]
* 135019075: U5 spliceosomal RNA [K14279]
* 135019076: U5 spliceosomal RNA [K14279]
* 135019077: U5 spliceosomal RNA [K14279]
* 135019078: U5 spliceosomal RNA [K14279]
* 135019079: U5 spliceosomal RNA [K14279]
* 135019080: U5 spliceosomal RNA [K14279]
* 135019081: U5 spliceosomal RNA [K14279]
* 135019082: U5 spliceosomal RNA [K14279]
* 135019083: U5 spliceosomal RNA [K14279]
* 135019084: U5 spliceosomal RNA [K14279]
* 135019086: U5 spliceosomal RNA [K14279]
* 135019087: U5 spliceosomal RNA [K14279]
* 135019088: U5 spliceosomal RNA [K14279]
* 135019089: U5 spliceosomal RNA [K14279]
* 135019090: U5 spliceosomal RNA [K14279]
* 135019091: U5 spliceosomal RNA [K14279]
* 135019093: U5 spliceosomal RNA [K14279]
* 135019094: U5 spliceosomal RNA [K14279]
* 135019095: U5 spliceosomal RNA [K14279]
* 135019096: U5 spliceosomal RNA [K14279]
* 135019098: U5 spliceosomal RNA [K14279]
* 135019099: U5 spliceosomal RNA [K14279]
* 135019100: U5 spliceosomal RNA [K14279]
* 135019101: U5 spliceosomal RNA [K14279]
* 135019102: U5 spliceosomal RNA [K14279]
* 135019104: U5 spliceosomal RNA [K14279]
* 135019105: U5 spliceosomal RNA [K14279]
* 135019106: U5 spliceosomal RNA [K14279]
* 135019107: U5 spliceosomal RNA [K14279]
* 135019108: U5 spliceosomal RNA [K14279]
* 135019110: U5 spliceosomal RNA [K14279]
* 135019111: U5 spliceosomal RNA [K14279]
* 135019112: U5 spliceosomal RNA [K14279]
* 135019113: U5 spliceosomal RNA [K14279]
* 135019114: U5 spliceosomal RNA [K14279]
* 135019454: U5 spliceosomal RNA [K14279]
* 135019455: U5 spliceosomal RNA [K14279]
* 135019456: U5 spliceosomal RNA [K14279]
* 135019457: U5 spliceosomal RNA [K14279]
* 135019458: U5 spliceosomal RNA [K14279]
* 135019459: U5 spliceosomal RNA [K14279]
* 135019461: U5 spliceosomal RNA [K14279]
* 135019462: U5 spliceosomal RNA [K14279]
* 135019463: U5 spliceosomal RNA [K14279]
* 135019465: U5 spliceosomal RNA [K14279]
* 135019466: U5 spliceosomal RNA [K14279]
* 135019467: U5 spliceosomal RNA [K14279]
* 135019468: U5 spliceosomal RNA [K14279]
* 135019469: U5 spliceosomal RNA [K14279]
* 135019470: U5 spliceosomal RNA [K14279]
* 135019471: U5 spliceosomal RNA [K14279]
* 135019473: U5 spliceosomal RNA [K14279]
* 135019474: U5 spliceosomal RNA [K14279]
* 135019475: U5 spliceosomal RNA [K14279]
* 135019476: U5 spliceosomal RNA [K14279]
* 135019477: U5 spliceosomal RNA [K14279]
* 135019478: U5 spliceosomal RNA [K14279]
* 135019479: U5 spliceosomal RNA [K14279]
* 135019480: U5 spliceosomal RNA [K14279]
* 135019481: U5 spliceosomal RNA [K14279]
* 135019482: U5 spliceosomal RNA [K14279]
* 135019484: U5 spliceosomal RNA [K14279]
* 135019485: U5 spliceosomal RNA [K14279]
* 135019486: U5 spliceosomal RNA [K14279]
* 135019487: U5 spliceosomal RNA [K14279]
* 135019488: U5 spliceosomal RNA [K14279]
* 135019490: U5 spliceosomal RNA [K14279]
* 135019491: U5 spliceosomal RNA [K14279]
* 135019492: U5 spliceosomal RNA [K14279]
* 135019493: U5 spliceosomal RNA [K14279]
* 135019494: U5 spliceosomal RNA [K14279]
* 135019496: U5 spliceosomal RNA [K14279]
* 135019497: U5 spliceosomal RNA [K14279]
* 135019498: U5 spliceosomal RNA [K14279]
* 135019499: U5 spliceosomal RNA [K14279]
* 135019500: U5 spliceosomal RNA [K14279]
* 135019501: U5 spliceosomal RNA [K14279]
* 135019502: U5 spliceosomal RNA [K14279]
* 135019503: U5 spliceosomal RNA [K14279]
* 135019504: U5 spliceosomal RNA [K14279]
* 135019505: U5 spliceosomal RNA [K14279]
* 135019507: U5 spliceosomal RNA [K14279]
* 135019508: U5 spliceosomal RNA [K14279]
* 135019509: U5 spliceosomal RNA [K14279]
* 135019511: U5 spliceosomal RNA [K14279]
* 135019512: U5 spliceosomal RNA [K14279]
* 135019513: U5 spliceosomal RNA [K14279]
* 135019514: U5 spliceosomal RNA [K14279]
* 135019515: U5 spliceosomal RNA [K14279]
* 135019516: U5 spliceosomal RNA [K14279]
* 135019517: U5 spliceosomal RNA [K14279]
* 135019519: U5 spliceosomal RNA [K14279]
* 135019520: U5 spliceosomal RNA [K14279]
* 135019521: U5 spliceosomal RNA [K14279]
* 135019522: U5 spliceosomal RNA [K14279]
* 135019523: U5 spliceosomal RNA [K14279]
* 135019524: U5 spliceosomal RNA [K14279]
* 135019525: U5 spliceosomal RNA [K14279]
* 135019526: U5 spliceosomal RNA [K14279]
* 135019527: U5 spliceosomal RNA [K14279]
* 135019528: U5 spliceosomal RNA [K14279]
* 135019530: U5 spliceosomal RNA [K14279]
* 135019531: U5 spliceosomal RNA [K14279]
* 135019532: U5 spliceosomal RNA [K14279]
* 135019533: U5 spliceosomal RNA [K14279]
* 135019534: U5 spliceosomal RNA [K14279]
* 135019914: U5 spliceosomal RNA [K14279]
* 135019915: U5 spliceosomal RNA [K14279]
* 135019916: U5 spliceosomal RNA [K14279]
* 135019917: U5 spliceosomal RNA [K14279]
* 135019919: U5 spliceosomal RNA [K14279]
* 135019920: U5 spliceosomal RNA [K14279]
* 135019921: U5 spliceosomal RNA [K14279]
* 135019922: U5 spliceosomal RNA [K14279]
* 135019923: U5 spliceosomal RNA [K14279]
* 135019924: U5 spliceosomal RNA [K14279]
* 135019925: U5 spliceosomal RNA [K14279]
* 135019926: U5 spliceosomal RNA [K14279]
* 135019927: U5 spliceosomal RNA [K14279]
* 135019928: U5 spliceosomal RNA [K14279]
* 135019930: U5 spliceosomal RNA [K14279]
* 135019931: U5 spliceosomal RNA [K14279]
* 135019932: U5 spliceosomal RNA [K14279]
* 135019933: U5 spliceosomal RNA [K14279]
* 135019934: U5 spliceosomal RNA [K14279]
* 135019935: U5 spliceosomal RNA [K14279]
* 135019936: U5 spliceosomal RNA [K14279]
* 135019937: U5 spliceosomal RNA [K14279]
* 135019938: U5 spliceosomal RNA [K14279]
* 135019939: U5 spliceosomal RNA [K14279]
* 135019941: U5 spliceosomal RNA [K14279]
* 135019942: U5 spliceosomal RNA [K14279]
* 135019943: U5 spliceosomal RNA [K14279]
* 135019944: U5 spliceosomal RNA [K14279]
* 135019945: U5 spliceosomal RNA [K14279]
* 135019946: U5 spliceosomal RNA [K14279]
* 135019947: U5 spliceosomal RNA [K14279]
* 135019948: U5 spliceosomal RNA [K14279]
* 135019949: U5 spliceosomal RNA [K14279]
* 135019950: U5 spliceosomal RNA [K14279]
* 135019952: U5 spliceosomal RNA [K14279]
* 135019953: U5 spliceosomal RNA [K14279]
* 135019954: U5 spliceosomal RNA [K14279]
* 135019955: U5 spliceosomal RNA [K14279]
* 135019956: U5 spliceosomal RNA [K14279]
* 135019957: U5 spliceosomal RNA [K14279]
* 135019958: U5 spliceosomal RNA [K14279]
* 135019959: U5 spliceosomal RNA [K14279]
* 135019960: U5 spliceosomal RNA [K14279]
* 135019961: U5 spliceosomal RNA [K14279]
* 135019963: U5 spliceosomal RNA [K14279]
* 135019964: U5 spliceosomal RNA [K14279]
* 135019965: U5 spliceosomal RNA [K14279]
* 135019966: U5 spliceosomal RNA [K14279]
* 135019967: U5 spliceosomal RNA [K14279]
* 135019968: U5 spliceosomal RNA [K14279]
* 135019969: U5 spliceosomal RNA [K14279]
* 135019970: U5 spliceosomal RNA [K14279]
* 135019971: U5 spliceosomal RNA [K14279]
* 135019972: U5 spliceosomal RNA [K14279]
* 135019974: U5 spliceosomal RNA [K14279]
* 135019975: U5 spliceosomal RNA [K14279]
* 135019976: U5 spliceosomal RNA [K14279]
* 135019977: U5 spliceosomal RNA [K14279]
* 135019978: U5 spliceosomal RNA [K14279]
* 135019979: U5 spliceosomal RNA [K14279]
* 135019980: U5 spliceosomal RNA [K14279]
* 135019981: U5 spliceosomal RNA [K14279]
* 135019982: U5 spliceosomal RNA [K14279]
* 135019983: U5 spliceosomal RNA [K14279]
* 135019985: U5 spliceosomal RNA [K14279]
* 135019986: U5 spliceosomal RNA [K14279]
* 135019987: U5 spliceosomal RNA [K14279]
* 135019989: U5 spliceosomal RNA [K14279]
* 135019990: U5 spliceosomal RNA [K14279]
* 135019991: U5 spliceosomal RNA [K14279]
* 135019992: U5 spliceosomal RNA [K14279]
* 135020704: U5 spliceosomal RNA [K14279]
* 135020706: U5 spliceosomal RNA [K14279]
* 135020707: U5 spliceosomal RNA [K14279]
* 135020708: U5 spliceosomal RNA [K14279]
* 135020709: U5 spliceosomal RNA [K14279]
* 135020710: U5 spliceosomal RNA [K14279]
* 135020712: U5 spliceosomal RNA [K14279]
* 135020713: U5 spliceosomal RNA [K14279]
* 135020714: U5 spliceosomal RNA [K14279]
* 135020715: U5 spliceosomal RNA [K14279]
* 135020716: U5 spliceosomal RNA [K14279]
* 135020717: U5 spliceosomal RNA [K14279]
* 135020718: U5 spliceosomal RNA [K14279]
* 135020719: U5 spliceosomal RNA [K14279]
* 135020720: U5 spliceosomal RNA [K14279]
* 135020721: U5 spliceosomal RNA [K14279]
* 135020723: U5 spliceosomal RNA [K14279]
* 135020724: U5 spliceosomal RNA [K14279]
* 135020725: U5 spliceosomal RNA [K14279]
* 135020726: U5 spliceosomal RNA [K14279]
* 135020727: U5 spliceosomal RNA [K14279]
* 135020729: U5 spliceosomal RNA [K14279]
* 135020730: U5 spliceosomal RNA [K14279]
* 135020731: U5 spliceosomal RNA [K14279]
* 135020732: U5 spliceosomal RNA [K14279]
* 135020733: U5 spliceosomal RNA [K14279]
* 135020735: U5 spliceosomal RNA [K14279]
* 135020736: U5 spliceosomal RNA [K14279]
* 135020737: U5 spliceosomal RNA [K14279]
* 135020738: U5 spliceosomal RNA [K14279]
* 135020739: U5 spliceosomal RNA [K14279]
* 135020740: U5 spliceosomal RNA [K14279]
* 135020741: U5 spliceosomal RNA [K14279]
* 135020742: U5 spliceosomal RNA [K14279]
* 135020743: U5 spliceosomal RNA [K14279]
* 135020744: U5 spliceosomal RNA [K14279]
* 135020746: U5 spliceosomal RNA [K14279]
* 135020747: U5 spliceosomal RNA [K14279]
* 135021600: U5 spliceosomal RNA [K14279]
* 135021601: U5 spliceosomal RNA [K14279]
* 135021602: U5 spliceosomal RNA [K14279]
* 135021603: U5 spliceosomal RNA [K14279]
* 135021605: U5 spliceosomal RNA [K14279]
* 135021606: U5 spliceosomal RNA [K14279]
* 135021607: U5 spliceosomal RNA [K14279]
* 135021608: U5 spliceosomal RNA [K14279]
* 135021609: U5 spliceosomal RNA [K14279]
* 135021610: U5 spliceosomal RNA [K14279]
* 135021611: U5 spliceosomal RNA [K14279]
* 135021612: U5 spliceosomal RNA [K14279]
* 135021613: U5 spliceosomal RNA [K14279]
* 135021614: U5 spliceosomal RNA [K14279]
* 135021616: U5 spliceosomal RNA [K14279]
* 135021617: U5 spliceosomal RNA [K14279]
* 135021618: U5 spliceosomal RNA [K14279]
* 135021619: U5 spliceosomal RNA [K14279]
* 135021620: U5 spliceosomal RNA [K14279]

Name of this pathway: Spliceosome - Pseudophryne corroboree (corroboree frog)
KEGG pathway pcob03040
